AA26G00510 targets
Aethionema arabicum, PlantRegMap

Method: promoter scan with the factor's binding motif, no further support

Genes with the motif in their promoter (187):
AA2G00247, AA65G00078, AA31G00279, AA42G00040, AA15G00221, AA93G00256, AA15G00083, AA39G00599, AA58G00015, AA34G00027, AA15G00222, AA48G00021, AA62G00019, AA102G00132, AA25G00165, AA46G00080, AA15G00225, AA44G00252, AA25G00078, AA10G00468, AA176G00005, AA118G00070, AA15G00220, AA28G00027, AA394G00002,
AA2G00246, AA35G00021, AA34G00030, AA25G00074, AA15G00230, AA57G00517, AA49G00031, AA31G00016, AA11G00014, AA11G00078, AA25G00071, AA31G00845, AA15G00226, AA44G00193, AA61G00026, AA31G00763, AA87G00046, AA58G00031, AA25G00084, AA15G00228, AA57G00118, AA6G00240, AA3G00056, AA53G00459, AA93G00030,
AA54G00185, AA34G00028, AA15G00224, AA54G00266, AA53G01326, AA31G00662, AA53G00924, AA10G00441, AA90G00017, AA61G00410, AA39G00779, AA17G00076, AA6G00281, AA40G00268, AA19G00305, AA15G00158, AA6G00277, AA90G00019, AA2073G00001, AA123G00157, AA53G01180, AA61G00667, AA9G00169, AA7G00146, AA110G00009,
AA35G00020, AA57G00514, AA2G00249, AA15G00223, AA79G00020, AA64G00025, AA67G00023, AA31G00418, AA30G00380, AA6G00031, AA202G00004, AA25G00013, AA1G00145, AA18G00119, AA32G00663, AA208G00008, AA87G00219, AA39G00522, AA44G00194, AA32G00643, AA15G00229, AA44G00003, AA41G00008, AA7G00083, AA363G00003,
AA40G00176, AA6G00273, AA15G00024, AA87G00189, AA21G00287, AA54G00186, AA20G00001, AA25G00073, AA26G00031, AA44G00577, AA244G00008, AA48G00023, AA497G00001, AA54G00241, AA96G00001, AA93G00209, AA44G00441, AA25G00075, AA198G00023, AA29G00034, AA24G00021, AA39G00654, AA34G00029, AA29G00095, AA34G00026,
AA31G00857, AA15G00227, AA61G00197, AA48G00022, AA328G00001, AA53G00551, AA26G00366, AA46G00100, AA39G00242, AA25G00079, AA119G00010, AA87G00405, AA46G00153, AA9G00128, AA254G00002, AA15G00231, AA57G00034, AA8G00111, AA90G00007, AA58G00009, AA19G00109, AA44G00435, AA19G00286, AA10G00190, AA240G00009,
AA46G00079, AA53G00873, AA3G00237, AA109G00008, AA96G00142, AA2G00248, AA31G00002, AA26G00678, AA46G00094, AA3G00009, AA26G00172, AA103G00003, AA53G00785, AA32G00441, AA491G00006, AA65G00079, AA25G00081, AA25G00077, AA51G00021, AA19G00334, AA9G00129, AA61G00072, AA53G00552, AA399G00005, AA85G00018,
AA2G00250, AA53G00375, AA39G00292, AA44G00197, AA48G00029, AA1938G00001, AA10G00480, AA13G00137, AA39G00547, AA10G00197, AA282G00002, AA439G00003
